Vitamin B6 metabolism - Methylomusa anaerophila
KEGG pathway mana00750
Organism: Methylomusa anaerophila (Prokaryotes > Bacteria > other Bacillota > Methylomusa)
The steps and any description are KEGG's general ones. This genome's genes are matched to them by orthology.
Class: Metabolism > Metabolism of cofactors and vitamins

[Reactions]
  2-Oxo-3-hydroxy-4-phosphobutanoate <=> O-Phospho-4-hydroxy-L-threonine. O-Phospho-4-hydroxy-L-threonine + 2-Oxoglutarate <=> 2-Oxo-3-hydroxy-4-phosphobutanoate + L-Glutamate (R05085, EC 2.6.1.52). Catalysed by phosphoserine aminotransferase: serC (MAMMFC1_01634).
  D-Ribose 5-phosphate + D-Glyceraldehyde 3-phosphate + L-Glutamine => Pyridoxal phosphate. D-Ribose 5-phosphate + D-Glyceraldehyde 3-phosphate + L-Glutamine <=> Pyridoxal phosphate + L-Glutamate + 3 H2O + Orthophosphate (R10089, EC 4.3.3.6). Catalysed by pyridoxal 5'-phosphate synthase pdxS subunit: pdxS (MAMMFC1_00723); pyridoxal 5'-phosphate synthase pdxT subunit: pdxT (MAMMFC1_00724).
  O-Phospho-4-hydroxy-L-threonine => 4-Hydroxy-L-threonine. O-Phospho-4-hydroxy-L-threonine + H2O <=> 4-Hydroxy-L-threonine + Orthophosphate (R05086, EC 4.2.3.1). Catalysed by threonine synthase: thrC (MAMMFC1_03301).
  Pyridoxal => Pyridoxal phosphate. ATP + Pyridoxal <=> ADP + Pyridoxal phosphate (R00174, EC 2.7.1.35). Catalysed by pyridoxine kinase: pdxK (MAMMFC1_00713).
  Pyridoxine => Pyridoxine phosphate. ATP + Pyridoxine <=> ADP + Pyridoxine phosphate (R01909, EC 2.7.1.35). Catalysed by pyridoxine kinase: pdxK.
  Pyridoxamine => Pyridoxamine phosphate. ATP + Pyridoxamine <=> ADP + Pyridoxamine phosphate (R02493, EC 2.7.1.35). Catalysed by pyridoxine kinase: pdxK.

[Modules complete in this genome]
  Pyridoxal phosphate biosynthesis, R5P + glyceraldehyde-3P + glutamine => pyridoxal-P (M00916)
